Organism: Gloeothece verrucosa PCC 7822. Proteins placed by automatic annotation (unreviewed entries).

Sub-pathway: FAD from FMN
Step 1 of 1: FAD synthase (EC 2.7.7.2); riboflavin kinase (EC 2.7.1.26). Genes: Cyan7822_5397 (E0U869), Cyan7822_6027 (E0ULP4)
  FMN + ATP + H(+) = FAD + diphosphate [RHEA:17237]
  riboflavin + ATP = FMN + ADP + H(+) [RHEA:14357]

Pathway: FAD biosynthesis (cofactor biosynthesis) in Gloeothece verrucosa PCC 7822.
